A KEGG organism pathway
Organism: Ferruginibacter lapsinanis (Prokaryotes > Bacteria > Bacteroidota > Ferruginibacter)
Genes are placed on KEGG's reference pathway by orthology. The organism may not use every step.
Only part of this genome's gene assignments is listed here.

## Reaction sequence 1
(1) D-Fructose 6-phosphate + D-Glyceraldehyde 3-phosphate <=> D-Erythrose 4-phosphate + D-Xylulose 5-phosphate (R01067, EC 2.2.1.1). Catalysed by transketolase: LK994_02805, LK994_03135.
(2) D-Erythrose 4-phosphate + D-Fructose 6-phosphate <=> Sedoheptulose 7-phosphate + D-Glyceraldehyde 3-phosphate. Sedoheptulose 7-phosphate + D-Glyceraldehyde 3-phosphate <=> D-Erythrose 4-phosphate + D-Fructose 6-phosphate (R08575, EC 2.2.1.2). Catalysed by transaldolase: fsa (LK994_11885).
(3) Sedoheptulose 7-phosphate + D-Glyceraldehyde 3-phosphate <=> D-Ribose 5-phosphate + D-Xylulose 5-phosphate (R01641, EC 2.2.1.1). Catalysed by transketolase: LK994_02805, LK994_03135.
(4) D-Xylulose 5-phosphate <=> D-Ribulose 5-phosphate. D-Ribulose 5-phosphate <=> D-Xylulose 5-phosphate (R01529, EC 5.1.3.1). Catalysed by ribulose-phosphate 3-epimerase: rpe (LK994_13695).
(5) D-Ribulose 5-phosphate <=> D-Ribose 5-phosphate. D-Ribose 5-phosphate <=> D-Ribulose 5-phosphate (R01056, EC 5.3.1.6). Catalysed by ribose 5-phosphate isomerase B: rpiB (LK994_05630).

## Reaction sequence 2 (genes listed for only part of it)
(1) beta-D-Glucose 6-phosphate => D-Glucono-1,5-lactone 6-phosphate. Reaction R02736 or R10907.
(2) D-Glucono-1,5-lactone 6-phosphate => 6-Phospho-D-gluconate. Reaction R02035.
(3) 6-Phospho-D-gluconate => D-Ribulose 5-phosphate. Reaction R01528 or R10221.
(4) D-Ribulose 5-phosphate <=> D-Xylulose 5-phosphate. Reaction R01529 (rpe), as in step 4 of reaction sequence 1.
(5) From the product of step 3: D-Ribulose 5-phosphate <=> D-Ribose 5-phosphate. Reaction R01056 (rpiB), as in step 5 of reaction sequence 1.
(6) D-Ribose 5-phosphate + D-Xylulose 5-phosphate <=> Sedoheptulose 7-phosphate + D-Glyceraldehyde 3-phosphate. Reaction R01641 (LK994_02805, LK994_03135), as in step 3 of reaction sequence 1.
(7) Sedoheptulose 7-phosphate + D-Glyceraldehyde 3-phosphate <=> D-Erythrose 4-phosphate + D-Fructose 6-phosphate. Reaction R08575 (fsa), as in step 2 of reaction sequence 1.
(8) D-Erythrose 4-phosphate + D-Xylulose 5-phosphate <=> D-Fructose 6-phosphate + D-Glyceraldehyde 3-phosphate. Reaction R01067 (LK994_02805, LK994_03135), as in step 1 of reaction sequence 1.
(9) D-Fructose 6-phosphate <=> alpha-D-Glucose 6-phosphate. alpha-D-Glucose 6-phosphate <=> D-Fructose 6-phosphate (R13199, EC 5.3.1.9). Catalysed by glucose-6-phosphate isomerase: pgi (LK994_12435).
(10) alpha-D-Glucose 6-phosphate <=> beta-D-Glucose 6-phosphate (R02739, EC 5.3.1.9). Catalysed by glucose-6-phosphate isomerase: pgi.

## Reaction sequence 3 (genes listed for only part of it)
(1) D-Ribulose 5-phosphate + Formaldehyde <=> D-arabino-Hex-3-ulose 6-phosphate. Reaction R05338.
(2) D-arabino-Hex-3-ulose 6-phosphate <=> D-Fructose 6-phosphate. Reaction R05339.
(3) D-Fructose 6-phosphate => D-Fructose 1,6-bisphosphate. ATP + D-Fructose 6-phosphate <=> ADP + D-Fructose 1,6-bisphosphate (R00756, EC 2.7.1.11). Catalysed by 6-phosphofructokinase 1: pfkA (LK994_11045); 6-phosphofructokinase 2: LK994_04790.
(4) D-Fructose 1,6-bisphosphate <=> D-Glyceraldehyde 3-phosphate. D-Fructose 1,6-bisphosphate <=> Glycerone phosphate + D-Glyceraldehyde 3-phosphate (R01068, EC 4.1.2.13). Catalysed by fructose-bisphosphate aldolase, class II: fbaA (LK994_08920).

## Further reactions
- 2-Dehydro-3-deoxy-6-phospho-D-gluconate <=> D-Glyceraldehyde 3-phosphate + Pyruvate (R05605, EC 4.1.2.14). Catalysed by 2-dehydro-3-deoxyphosphogluconate aldolase / (4S)-4-hydroxy-2-oxoglutarate aldolase: LK994_12135.
- D-Ribose 5-phosphate <=> 5-Phospho-alpha-D-ribose 1-diphosphate. ATP + D-Ribose 5-phosphate <=> AMP + 5-Phospho-alpha-D-ribose 1-diphosphate (R01049, EC 2.7.6.1). Catalysed by ribose-phosphate pyrophosphokinase: LK994_07675.
- 2-Dehydro-3-deoxy-D-gluconate => 2-Dehydro-3-deoxy-6-phospho-D-gluconate. ATP + 2-Dehydro-3-deoxy-D-gluconate <=> ADP + 2-Dehydro-3-deoxy-6-phospho-D-gluconate (R01541, EC 2.7.1.45). Catalysed by 2-dehydro-3-deoxygluconokinase: LK994_12130, LK994_12680.
- D-Fructose 1,6-bisphosphate => D-Fructose 6-phosphate. D-Fructose 1,6-bisphosphate + H2O <=> D-Fructose 6-phosphate + Orthophosphate (R00762, EC 3.1.3.11). Catalysed by fructose-1,6-bisphosphatase I: fbp (LK994_00015).
- alpha-D-Glucose 6-phosphate <=> beta-D-Fructose 6-phosphate (R02740, EC 5.3.1.9). Catalysed by glucose-6-phosphate isomerase: pgi.
- alpha-D-Ribose 1-phosphate <=> D-Ribose 5-phosphate (R01057, EC 5.4.2.2). Catalysed by phosphoglucomutase: LK994_00950.
- 2-Deoxy-D-ribose 5-phosphate <=> D-Glyceraldehyde 3-phosphate. 2-Deoxy-D-ribose 5-phosphate <=> D-Glyceraldehyde 3-phosphate + Acetaldehyde (R01066, EC 4.1.2.4). Catalysed by deoxyribose-phosphate aldolase: deoC (LK994_07445).

The pathway described above: Pentose phosphate pathway - Ferruginibacter lapsinanis
KEGG pathway flp00030
Class: Metabolism > Carbohydrate metabolism

## Modules complete in this genome
- PRPP biosynthesis, ribose-5P => PRPP (M00005)
- Pentose phosphate pathway, non-oxidative phase, fructose-6P => ribose-5P (M00007)
- Galacturonate degradation, bacteria, galacturonate => pyruvate + glyceraldehyde-3P (M00631)
